Organism: Pan paniscus
Source: Rat Genome Database Pathway Ontology annotations
Evidence codes: ISO sequence orthology

Genes annotated directly (4):
- LPL (lipoprotein lipase): ISO PMID:12483461
- SAA4 (serum amyloid A4, constitutive): ISO PMID:7775864
- ANGPTL4 (angiopoietin like 4): ISO PMID:15863837
- ANGPTL3 (angiopoietin like 3): ISO PMID:12909640

Further genes annotated to more specific terms (258):
PI4KA, CYP46A1, SLC27A5, CDIPT, LEPR, GPD1, HSD3B7, B4GALT6, STS, APOC3, GGPS1, HSD17B3, PIK3C3, LSS, MVD, CRAT, GK, ACAD9, PLPP1, MVK, HADH, CEPT1, GPD2, DHCR7, CAV1,
CPT1B, PLTP, VIM, CYP4A22, HSD11B1, GGT1, ECHS1, TAMM41, HSD17B4, GPX1, HSD17B10, BDH1, PTDSS1, PLA2G4A, ACADM, CH25H, ACSL3, SULT1E1, CPT1A, EGFR, INPP5E, ACOX2, SGPP2, APOA2, ARSA,
ACSS3, KDSR, APOC1, ABCD2, HSD17B2, CYP2B6, PEX11G, CERK, HMGCS2, ETFDH, CYP4A11, PPT1, FDXR, ACAA2, GLYCTK, SGMS1, MSMO1, ACHE, LTA4H, CYP2C8, FIG4, APOB, PEMT, ELOVL5, LOC100971127,
ABCA1, AKR1A1, SQLE, PTEN, ALOX15, ACSM4, AGPAT1, CYP8B1, ACADVL, SPTLC2, UGCG, NSDHL, ACSS2, HSD11B2, ACLY, SREBF1, SCD, ELOVL4, ACSL5, FASN, ERBB2, DHCR24, CYP19A1, GLA, SULT2A1,
SPHK2, ACAT2, STAR, CBR1, ACSL1, MKNK1, PTGES, CHPT1, CDS1, PGS1, SCP2, TBXAS1, GDE1, PTGES3, HSD17B7, UGT8, ACACA, DGKA, PIK3R4, PIKFYVE, PTGIS, GPAM, LIPC, ETFB, LCAT,
ACSS1, AKR1D1, PHOSPHO1, NEU3, SLC25A20, ALOX5, ACSL4, PTPMT1, BECN1, CPT2, HMGCR, CROT, INPP4B, CYP11B1, HSD3B2, ALDH3A1, OXCT1, SGPL1, HADHA, CRLS1, ACSL6, PTGS2, GBA1, ABCD1, TM7SF2,
PTGES2, ACSM3, CYP2E1, FADS1, PIK3CA, POR, ACADL, PLCB1, LOC100972336, FDFT1, PHYH, PEX13, AKR1B1, AKR1C3, MECR, PTDSS2, LOC100991599, ACADSB, AKR1C4, APOA4, PIP4K2A, ETFA, AGPS, LOC100994126, HMGCS1,
PEX14, FDPS, TAFAZZIN, CHKA, HACL1, CYP51A1, APOBEC1, ALDH3A2, LYPLA1, LTC4S, HADHB, CYP17A1, ACER3, SRD5A2, NME4, PIP5K1A, PLA2G2D, SRD5A1, SYNJ1, APOC2, APOA1, AACS, CYP11B2, ACADS, PLD2,
PTGS1, GNPAT, ALOX12, PCYT1A, DEGS2, INPP5D, EBP, SC5D, PRXL2B, SCARB1, APOE, PMVK, PLA2G15, CYP2J2, ACAT1, GALC, CHAT, VAC14, IDI1, PISD, HPGDS, ENPP7, FADS2, GAL3ST1, CYP4F8,
CYP11A1, AMBRA1, CYP2U1, AMACR, EPHX2, LIPA, ANXA1, PIK3C2A, CYP39A1, CAV2, APOA5, PIK3R1, ALOX12B, FDX1, SOAT1, PIK3CD, CYP7A1, SLC27A2, CYP7B1, HMGCL, GCDH, PTGDS, ACER1, CYCS, ALOX5AP,
GLB1, CETP, PLPP2, LOC100986708, BAAT, LBR, CYP4F3, CYP27A1

Pathway: lipid metabolic pathway
The metabolic reactions involved in the oxidation, utilization and/or synthesis of lipids in tissues.
Identifier: PW:0000010
Parent terms: is a classic metabolic pathway
Child terms with annotated genes: fatty acid metabolic pathway (98); sphingolipid metabolic pathway (23); isoprenoid metabolic pathway (61); glycerophospholipid metabolic pathway (56); lipoprotein metabolic pathway (20); altered lipid metabolic pathway (8); eicosanoid metabolic pathway (18); glycerolipid metabolic pathway (15)
